Organism: Fusarium vanettenii 77-13-4. Proteins placed by automatic annotation (unreviewed entries).

Sub-pathway: phenylpyruvate from prephenate
Step 1 of 1: prephenate dehydratase (EC 4.2.1.51). Genes: NECHADRAFT_83824 (C7YYW1)
  prephenate + H(+) = 3-phenylpyruvate + CO2 + H2O [RHEA:21648]

Pathway: L-phenylalanine biosynthesis (amino-acid biosynthesis) in Fusarium vanettenii 77-13-4.
